Adenosylcobalamin biosynthesis in Microchloropsis gaditana

Class: Cofactor biosynthesis. Proteins placed by automatic annotation (unreviewed entries).

Sub-pathway: adenosylcobalamin from cob(II)yrinate a,c-diamide
Step 7 of 7: adenosylcobinamide-GDP ribazoletransferase (EC 2.7.8.26). Genes: Naga_100207g7 (W7TEQ4)
  alpha-ribazole 5'-phosphate + adenosylcob(III)inamide-GDP = adenosylcob(III)alamin 5'-phosphate + GMP + H(+) [RHEA:23560]
  alpha-ribazole + adenosylcob(III)inamide-GDP = adenosylcob(III)alamin + GMP + H(+) [RHEA:16049]
